A KEGG organism pathway
Organism: Chroicocephalus ridibundus (black-headed gull) (Eukaryotes > Animals > Birds > other Neoaves)
Derived from the reference map by orthology, which does not show that the pathway is active here.
Only part of this genome's gene assignments is listed here.

## Reaction sequence 1
1. Propanoyl-CoA => (S)-Methylmalonyl-CoA. ATP + Propanoyl-CoA + HCO3- <=> ADP + Orthophosphate + (S)-Methylmalonyl-CoA (R01859, EC 6.4.1.3). Catalysed by propionyl-CoA carboxylase alpha subunit: PCCA (134516632); propionyl-CoA carboxylase beta subunit: PCCB (134517463).
2. (S)-Methylmalonyl-CoA <=> (R)-Methylmalonyl-CoA. (R)-Methylmalonyl-CoA <=> (S)-Methylmalonyl-CoA (R02765, EC 5.1.99.1). Catalysed by methylmalonyl-CoA/ethylmalonyl-CoA epimerase: MCEE (134521078).
3. (R)-Methylmalonyl-CoA <=> Succinyl-CoA (R00833, EC 5.4.99.2). Catalysed by methylmalonyl-CoA mutase: MMUT (134513634).

## Reaction sequence 2
1. L-Leucine <=> 4-Methyl-2-oxopentanoate. L-Leucine + 2-Oxoglutarate <=> 4-Methyl-2-oxopentanoate + L-Glutamate (R01090, EC 2.6.1.42). Catalysed by branched-chain amino acid aminotransferase: BCAT1 (134526335).
2. 4-Methyl-2-oxopentanoate + Enzyme N6-(lipoyl)lysine => [Dihydrolipoyllysine-residue (2-methylpropanoyl)transferase] S-(3-methylbutanoyl)dihydrolipoyllysine. 4-Methyl-2-oxopentanoate + Thiamin diphosphate <=> 3-Methyl-1-hydroxybutyl-ThPP + CO2 (R07601, EC 1.2.4.4). Catalysed by 2-oxoisovalerate dehydrogenase E1 component subunit beta: BCKDHB (134513429). Then: 3-Methyl-1-hydroxybutyl-ThPP + Enzyme N6-(lipoyl)lysine <=> [Dihydrolipoyllysine-residue (2-methylpropanoyl)transferase] S-(3-methylbutanoyl)dihydrolipoyllysine + Thiamin diphosphate (R07602, EC 1.2.4.4). Catalysed by 2-oxoisovalerate dehydrogenase E1 component subunit beta: BCKDHB.
3. [Dihydrolipoyllysine-residue (2-methylpropanoyl)transferase] S-(3-methylbutanoyl)dihydrolipoyllysine => 3-Methylbutanoyl-CoA + Enzyme N6-(dihydrolipoyl)lysine. 3-Methylbutanoyl-CoA + Enzyme N6-(dihydrolipoyl)lysine <=> CoA + [Dihydrolipoyllysine-residue (2-methylpropanoyl)transferase] S-(3-methylbutanoyl)dihydrolipoyllysine (R04097, EC 2.3.1.168). Catalysed by 2-oxoisovalerate dehydrogenase E2 component (dihydrolipoyl transacylase): DBT (134520221).
4. Enzyme N6-(dihydrolipoyl)lysine => Enzyme N6-(lipoyl)lysine. Enzyme N6-(dihydrolipoyl)lysine + NAD+ <=> Enzyme N6-(lipoyl)lysine + NADH + H+ (R07618, EC 1.8.1.4). Catalysed by dihydrolipoyl dehydrogenase: DLD (134510296).
5. From the product of step 3: 3-Methylbutanoyl-CoA => 3-Methylcrotonyl-CoA. 3-Methylbutanoyl-CoA + FAD <=> 3-Methylcrotonyl-CoA + FADH2 (R04095, EC 1.3.8.7). Catalysed by acyl-CoA dehydrogenase: ACADM (134519483), 134525005.
6. 3-Methylcrotonyl-CoA => 3-Methylglutaconyl-CoA. ATP + 3-Methylcrotonyl-CoA + HCO3- <=> ADP + Orthophosphate + 3-Methylglutaconyl-CoA (R04138, EC 6.4.1.4). Catalysed by 3-methylcrotonyl-CoA carboxylase alpha subunit: MCCC1 (134516872); 3-methylcrotonyl-CoA carboxylase beta subunit: MCCC2 (134508544), 134519478.
7. 3-Methylglutaconyl-CoA <=> (S)-3-Hydroxy-3-methylglutaryl-CoA. (S)-3-Hydroxy-3-methylglutaryl-CoA <=> 3-Methylglutaconyl-CoA + H2O (R02085, EC 4.2.1.18). Catalysed by methylglutaconyl-CoA hydratase: AUH (134508208).
8. (S)-3-Hydroxy-3-methylglutaryl-CoA => Acetoacetate. (S)-3-Hydroxy-3-methylglutaryl-CoA <=> Acetyl-CoA + Acetoacetate (R01360, EC 4.1.3.4). Catalysed by hydroxymethylglutaryl-CoA lyase: HMGCLL1 (134513489), HMGCL (134525329).

## Further reactions
* 3-Methyl-2-oxobutanoic acid + Thiamin diphosphate => 2-Methyl-1-hydroxypropyl-ThPP. 3-Methyl-2-oxobutanoic acid + Thiamin diphosphate <=> 2-Methyl-1-hydroxypropyl-ThPP + CO2 (R07599, EC 1.2.4.4). Catalysed by 2-oxoisovalerate dehydrogenase E1 component subunit beta: BCKDHB.
* 2-Methyl-1-hydroxypropyl-ThPP + Enzyme N6-(lipoyl)lysine <=> [Dihydrolipoyllysine-residue (2-methylpropanoyl)transferase] S-(2-methylpropanoyl)dihydrolipoyllysine + Thiamin diphosphate (R07600, EC 1.2.4.4). Catalysed by 2-oxoisovalerate dehydrogenase E1 component subunit beta: BCKDHB.
* (S)-3-Methyl-2-oxopentanoic acid + Thiamin diphosphate => 2-Methyl-1-hydroxybutyl-ThPP. (S)-3-Methyl-2-oxopentanoic acid + Thiamin diphosphate <=> 2-Methyl-1-hydroxybutyl-ThPP + CO2 (R07603, EC 1.2.4.4). Catalysed by 2-oxoisovalerate dehydrogenase E1 component subunit beta: BCKDHB.
* Enzyme N6-(lipoyl)lysine + 2-Methyl-1-hydroxybutyl-ThPP => [Dihydrolipoyllysine-residue (2-methylpropanoyl)transferase] S-(2-methylbutanoyl)dihydrolipoyllysine + Thiamin diphosphate. 2-Methyl-1-hydroxybutyl-ThPP + Enzyme N6-(lipoyl)lysine <=> [Dihydrolipoyllysine-residue (2-methylpropanoyl)transferase] S-(2-methylbutanoyl)dihydrolipoyllysine + Thiamin diphosphate (R07604, EC 1.2.4.4). Catalysed by 2-oxoisovalerate dehydrogenase E1 component subunit beta: BCKDHB.
* [Dihydrolipoyllysine-residue (2-methylpropanoyl)transferase] S-(2-methylbutanoyl)dihydrolipoyllysine => (S)-2-Methylbutanoyl-CoA + Enzyme N6-(dihydrolipoyl)lysine. (S)-2-Methylbutanoyl-CoA + Enzyme N6-(dihydrolipoyl)lysine <=> CoA + [Dihydrolipoyllysine-residue (2-methylpropanoyl)transferase] S-(2-methylbutanoyl)dihydrolipoyllysine (R03174, EC 2.3.1.168). Catalysed by 2-oxoisovalerate dehydrogenase E2 component (dihydrolipoyl transacylase): DBT.
* (S)-2-Methylbutanoyl-CoA => 2-Methylbut-2-enoyl-CoA. (S)-2-Methylbutanoyl-CoA + Acceptor <=> 2-Methylbut-2-enoyl-CoA + Reduced acceptor (R03172, EC 1.3.8.1, 1.3.8.5, 1.3.8.7). Catalysed by butyryl-CoA dehydrogenase: ACADS (134523080); acyl-CoA dehydrogenase: ACADM, 134525005; short-chain 2-methylacyl-CoA dehydrogenase: ACADSB (134517128).
* 2-Methylbut-2-enoyl-CoA => (2S,3S)-3-Hydroxy-2-methylbutanoyl-CoA. (2S,3S)-3-Hydroxy-2-methylbutanoyl-CoA <=> 2-Methylbut-2-enoyl-CoA + H2O (R04204, EC 4.2.1.17). Catalysed by enoyl-CoA hydratase: ECHS1 (134517491); enoyl-CoA hydratase / 3-hydroxyacyl-CoA dehydrogenase / 3,2-trans-enoyl-CoA isomerase: EHHADH (134517712); enoyl-CoA hydratase / long-chain 3-hydroxyacyl-CoA dehydrogenase: HADHA (134513704).
* (2S,3S)-3-Hydroxy-2-methylbutanoyl-CoA <=> 2-Methylacetoacetyl-CoA. (2S,3S)-3-Hydroxy-2-methylbutanoyl-CoA + NAD+ <=> 2-Methylacetoacetyl-CoA + NADH + H+ (R04203, EC 1.1.1.178, 1.1.1.35). Catalysed by 3-hydroxyacyl-CoA dehydrogenase: HADH (134516472); enoyl-CoA hydratase / 3-hydroxyacyl-CoA dehydrogenase / 3,2-trans-enoyl-CoA isomerase: EHHADH; 3-hydroxyacyl-CoA dehydrogenase / 3-hydroxy-2-methylbutyryl-CoA dehydrogenase: HSD17B10 (134509791).
* 2-Methylacetoacetyl-CoA => Propanoyl-CoA + Acetyl-CoA. Propanoyl-CoA + Acetyl-CoA <=> CoA + 2-Methylacetoacetyl-CoA (R00927, EC 2.3.1.16). Catalysed by acetyl-CoA acyltransferase 2: ACAA2 (134508809); acetyl-CoA acyltransferase: HADHB (134513703); acetyl-CoA acyltransferase 1: ACAA1 (134511017).
* Acetyl-CoA <=> Acetoacetyl-CoA. 2 Acetyl-CoA <=> CoA + Acetoacetyl-CoA (R00238, EC 2.3.1.16, 2.3.1.9). Catalysed by acetyl-CoA C-acetyltransferase: ACAT2 (134513100), ACAT1 (134513528); acetyl-CoA acyltransferase 2: ACAA2; acetyl-CoA acyltransferase: HADHB; acetyl-CoA acyltransferase 1: ACAA1.
* Acetyl-CoA + Acetoacetyl-CoA => (S)-3-Hydroxy-3-methylglutaryl-CoA. (S)-3-Hydroxy-3-methylglutaryl-CoA + CoA <=> Acetyl-CoA + H2O + Acetoacetyl-CoA (R01978, EC 2.3.3.10). Catalysed by hydroxymethylglutaryl-CoA synthase: HMGCS1 (134508710), HMGCS2 (134519451).
* [Dihydrolipoyllysine-residue (2-methylpropanoyl)transferase] S-(2-methylpropanoyl)dihydrolipoyllysine => 2-Methylpropanoyl-CoA + Enzyme N6-(dihydrolipoyl)lysine. 2-Methylpropanoyl-CoA + Enzyme N6-(dihydrolipoyl)lysine <=> CoA + [Dihydrolipoyllysine-residue (2-methylpropanoyl)transferase] S-(2-methylpropanoyl)dihydrolipoyllysine (R02662, EC 2.3.1.168). Catalysed by 2-oxoisovalerate dehydrogenase E2 component (dihydrolipoyl transacylase): DBT.
* 2-Methylpropanoyl-CoA => 2-Methylprop-2-enoyl-CoA. 2-Methylpropanoyl-CoA + Acceptor <=> 2-Methylprop-2-enoyl-CoA + Reduced acceptor (R02661, EC 1.3.8.1, 1.3.8.5, 1.3.8.7, 1.3.99.-). Catalysed by butyryl-CoA dehydrogenase: ACADS; acyl-CoA dehydrogenase: ACADM, 134525005; short-chain 2-methylacyl-CoA dehydrogenase: ACADSB; isobutyryl-CoA dehydrogenase: ACAD8 (134524931).
* 2-Methylprop-2-enoyl-CoA => (S)-3-Hydroxyisobutyryl-CoA. 2-Methylprop-2-enoyl-CoA + H2O <=> (S)-3-Hydroxyisobutyryl-CoA (R04224, EC 4.2.1.17). Catalysed by enoyl-CoA hydratase: ECHS1; enoyl-CoA hydratase / 3-hydroxyacyl-CoA dehydrogenase / 3,2-trans-enoyl-CoA isomerase: EHHADH; enoyl-CoA hydratase / long-chain 3-hydroxyacyl-CoA dehydrogenase: HADHA.
* (S)-3-Hydroxyisobutyryl-CoA => (S)-3-Hydroxyisobutyrate. (S)-3-Hydroxyisobutyryl-CoA + H2O <=> CoA + (S)-3-Hydroxyisobutyrate (R05064, EC 3.1.2.4). Catalysed by 3-hydroxyisobutyryl-CoA hydrolase: HIBCH (134518460).
* (S)-3-Hydroxyisobutyrate <=> (S)-Methylmalonate semialdehyde. (S)-3-Hydroxyisobutyrate + NAD+ <=> (S)-Methylmalonate semialdehyde + NADH + H+ (R05066, EC 1.1.1.31). Catalysed by 3-hydroxyisobutyrate dehydrogenase: HIBADH (134511325).
* (S)-Methylmalonate semialdehyde => Methylmalonate. (S)-Methylmalonate semialdehyde + NAD+ + H2O <=> Methylmalonate + NADH + H+ (R03869, EC 1.2.1.3). Catalysed by aldehyde dehydrogenase (NAD+): 134518438, ALDH2 (134523106); aldehyde dehydrogenase family 9 member A1: ALDH9A1 (134519354); aldehyde dehydrogenase family 7 member A1: ALDH7A1 (134508582).
* Methylmalonate => (R)-Methylmalonyl-CoA. Methylmalonate + CoA + ATP <=> (R)-Methylmalonyl-CoA + AMP + Diphosphate (R03383, EC 6.2.1.-). Catalysed by malonyl-CoA/methylmalonyl-CoA synthetase: ACSF3 (134515647).
* 3-Methylcrotonyl-CoA <=> 3-Hydroxyisovaleryl-CoA. 3-Hydroxyisovaleryl-CoA <=> 3-Methylcrotonyl-CoA + H2O (R04137, EC 4.2.1.17). Catalysed by enoyl-CoA hydratase: ECHS1; enoyl-CoA hydratase / 3-hydroxyacyl-CoA dehydrogenase / 3,2-trans-enoyl-CoA isomerase: EHHADH; enoyl-CoA hydratase / long-chain 3-hydroxyacyl-CoA dehydrogenase: HADHA.
* Acetoacetate <=> Acetoacetyl-CoA. Succinyl-CoA + Acetoacetate <=> Succinate + Acetoacetyl-CoA (R00410, EC 2.8.3.5). Catalysed by 3-oxoacid CoA-transferase: OXCT1 (134508217).
* Acetoacetate => Acetoacetyl-CoA. ATP + Acetoacetate + CoA <=> AMP + Diphosphate + Acetoacetyl-CoA (R01357, EC 6.2.1.16). Catalysed by acetoacetyl-CoA synthetase: AACS (134522957).
* L-Valine <=> 3-Methyl-2-oxobutanoic acid. L-Valine + 2-Oxoglutarate <=> 3-Methyl-2-oxobutanoic acid + L-Glutamate (R01214, EC 2.6.1.42). Catalysed by branched-chain amino acid aminotransferase: BCAT1.
* (R)-3-Amino-2-methylpropanoate <=> 2-Methyl-3-oxopropanoate. (R)-3-Amino-2-methylpropanoate + Pyruvate <=> 2-Methyl-3-oxopropanoate + L-Alanine (R02050, EC 2.6.1.40). Catalysed by alanine-glyoxylate transaminase / (R)-3-amino-2-methylpropionate-pyruvate transaminase: AGXT2 (134508355).
* 2-Methyl-3-oxopropanoate => Propanoyl-CoA. 2-Methyl-3-oxopropanoate + CoA + NAD+ <=> Propanoyl-CoA + CO2 + NADH + H+ (R00922, EC 1.2.1.27). Catalysed by malonate-semialdehyde dehydrogenase (acetylating) / methylmalonate-semialdehyde dehydrogenase: ALDH6A1 (134514063).
* L-Isoleucine => (S)-3-Methyl-2-oxopentanoic acid. L-Isoleucine + H2O + Oxygen <=> (S)-3-Methyl-2-oxopentanoic acid + Ammonia + Hydrogen peroxide (R02197, EC 1.4.3.2). Catalysed by L-amino-acid oxidase: IL4I1 (134507808).
* L-Isoleucine <=> (S)-3-Methyl-2-oxopentanoic acid. L-Isoleucine + 2-Oxoglutarate <=> (S)-3-Methyl-2-oxopentanoic acid + L-Glutamate (R02199, EC 2.6.1.42). Catalysed by branched-chain amino acid aminotransferase: BCAT1.
* L-3-Aminoisobutanoate <=> (S)-Methylmalonate semialdehyde. L-3-Aminoisobutanoate + 2-Oxoglutarate <=> (S)-Methylmalonate semialdehyde + L-Glutamate (R04188, EC 2.6.1.22). Catalysed by 4-aminobutyrate aminotransferase / (S)-3-amino-2-methylpropionate transaminase: ABAT (134519386).

This pathway is Valine, leucine and isoleucine degradation - Chroicocephalus ridibundus (black-headed gull).
KEGG pathway crid00280
Class: Metabolism > Amino acid metabolism

## Modules complete in this genome
* Propanoyl-CoA metabolism, propanoyl-CoA => succinyl-CoA (M00741)
